LPS core biosynthesis in Brenneria alni

Class: Bacterial outer membrane biogenesis. Proteins placed by automatic annotation (unreviewed entries).

Member: ADP-glyceromanno-heptose 6-epimerase (EC 5.1.3.20). Genes: hldD (BIY29_17955, A0A421DJE9)
  ADP-D-glycero-beta-D-manno-heptose = ADP-L-glycero-beta-D-manno-heptose [RHEA:17577]
Member: D-glycero-beta-D-manno-heptose-7-phosphate kinase (EC 2.7.1.167); D-glycero-beta-D-manno-heptose 1-phosphate adenylyltransferase (EC 2.7.7.70). Genes: hldE (BIY29_09130, A0A421DP63)
  D-glycero-beta-D-manno-heptose 7-phosphate + ATP = D-glycero-beta-D-manno-heptose 1,7-bisphosphate + ADP + H(+) [RHEA:27473]
  D-glycero-beta-D-manno-heptose 1-phosphate + ATP + H(+) = ADP-D-glycero-beta-D-manno-heptose + diphosphate [RHEA:27465]
Member: lipid IVA 3-deoxy-D-manno-octulosonic acid transferase (EC 2.4.99.12); (Kdo)-lipid IVA 3-deoxy-D-manno-octulosonic acid transferase (EC 2.4.99.13). Genes: BIY29_17830 (A0A421DJF7)
  lipid IVA (E. coli) + CMP-3-deoxy-beta-D-manno-octulosonate = alpha-Kdo-(2->6)-lipid IVA (E. coli) + CMP + H(+) [RHEA:28066]
  alpha-Kdo-(2->6)-lipid IVA (E. coli) + CMP-3-deoxy-beta-D-manno-octulosonate = alpha-Kdo-(2->4)-alpha-Kdo-(2->6)-lipid IVA (E. coli) + CMP + H(+) [RHEA:28062]
Other members. Genes: BIY29_17925 (A0A421DJN4)
